A KEGG organism pathway
Organism: Exiguobacterium aurantiacum (Prokaryotes > Bacteria > Bacilli > Exiguobacterium)
Derived from the reference map by orthology, which does not show that the pathway is active here.

Reactions:
  L-Tyrosine => L-Tyrosyl-tRNA(Tyr). ATP + L-Tyrosine + tRNA(Tyr) <=> AMP + Diphosphate + L-Tyrosyl-tRNA(Tyr) (R02918, EC 6.1.1.1). Catalysed by tyrosyl-tRNA synthetase: tyrS (NMQ00_02710), tyrS (NMQ00_05695).
  L-Alanine => L-Alanyl-tRNA. ATP + L-Alanine + tRNA(Ala) <=> AMP + Diphosphate + L-Alanyl-tRNA (R03038, EC 6.1.1.7). Catalysed by alanyl-tRNA synthetase: alaS (NMQ00_10485).
  L-Arginine => L-Arginyl-tRNA(Arg). ATP + L-Arginine + tRNA(Arg) <=> AMP + Diphosphate + L-Arginyl-tRNA(Arg) (R03646, EC 6.1.1.19). Catalysed by arginyl-tRNA synthetase: argS (NMQ00_14270).
  L-Asparagine => L-Asparaginyl-tRNA(Asn). ATP + L-Asparagine + tRNA(Asn) <=> AMP + Diphosphate + L-Asparaginyl-tRNA(Asn) (R03648, EC 6.1.1.22). Catalysed by asparaginyl-tRNA synthetase: asnS (NMQ00_08955).
  L-Asparaginyl-tRNA(Asn) => L-Aspartyl-tRNA(Asn). L-Asparaginyl-tRNA(Asn) + L-Glutamate + Orthophosphate + ADP <=> L-Aspartyl-tRNA(Asn) + L-Glutamine + ATP + H2O (R04212, EC 6.3.5.6). Catalysed by aspartyl-tRNA(Asn)/glutamyl-tRNA(Gln) amidotransferase subunit A: gatA (NMQ00_04125); aspartyl-tRNA(Asn)/glutamyl-tRNA(Gln) amidotransferase subunit B: gatB (NMQ00_04130); aspartyl-tRNA(Asn)/glutamyl-tRNA(Gln) amidotransferase subunit C: gatC (NMQ00_04120).
  L-Cysteine => L-Cysteinyl-tRNA(Cys). ATP + L-Cysteine + tRNA(Cys) <=> AMP + Diphosphate + L-Cysteinyl-tRNA(Cys) (R03650, EC 6.1.1.16). Catalysed by cysteinyl-tRNA synthetase: cysS (NMQ00_00540).
  L-Glutamate => L-Glutamyl-tRNA(Gln). ATP + L-Glutamate + tRNA(Gln) <=> AMP + Diphosphate + L-Glutamyl-tRNA(Gln) (R03651, EC 6.1.1.24). Catalysed by nondiscriminating glutamyl-tRNA synthetase: gltX (NMQ00_00530).
  Glutaminyl-tRNA => L-Glutamyl-tRNA(Gln). Glutaminyl-tRNA + L-Glutamate + Orthophosphate + ADP <=> L-Glutamyl-tRNA(Gln) + L-Glutamine + ATP + H2O (R03905, EC 6.3.5.7). Catalysed by aspartyl-tRNA(Asn)/glutamyl-tRNA(Gln) amidotransferase subunit A: gatA; aspartyl-tRNA(Asn)/glutamyl-tRNA(Gln) amidotransferase subunit B: gatB; aspartyl-tRNA(Asn)/glutamyl-tRNA(Gln) amidotransferase subunit C: gatC.
  Glycine => Glycyl-tRNA(Gly). ATP + Glycine + tRNA(Gly) <=> AMP + Diphosphate + Glycyl-tRNA(Gly) (R03654, EC 6.1.1.14). Catalysed by glycyl-tRNA synthetase alpha chain: glyQ (NMQ00_06185); glycyl-tRNA synthetase beta chain: glyS (NMQ00_06190).
  L-Histidine => L-Histidyl-tRNA(His). ATP + L-Histidine + tRNA(His) <=> AMP + Diphosphate + L-Histidyl-tRNA(His) (R03655, EC 6.1.1.21). Catalysed by histidyl-tRNA synthetase: hisS (NMQ00_10590).
  L-Isoleucine => L-Isoleucyl-tRNA(Ile). ATP + L-Isoleucine + tRNA(Ile) <=> AMP + Diphosphate + L-Isoleucyl-tRNA(Ile) (R03656, EC 6.1.1.5). Catalysed by isoleucyl-tRNA synthetase: ileS (NMQ00_09835).
  L-Leucine => L-Leucyl-tRNA. ATP + L-Leucine + tRNA(Leu) <=> AMP + Diphosphate + L-Leucyl-tRNA (R03657, EC 6.1.1.4). Catalysed by leucyl-tRNA synthetase: leuS (NMQ00_05505).
  L-Lysine => L-Lysyl-tRNA. ATP + L-Lysine + tRNA(Lys) <=> AMP + Diphosphate + L-Lysyl-tRNA (R03658, EC 6.1.1.6). Catalysed by lysyl-tRNA synthetase, class II: lysS (NMQ00_00470).
  L-Methionine => L-Methionyl-tRNA. ATP + L-Methionine + tRNA(Met) <=> AMP + Diphosphate + L-Methionyl-tRNA (R03659, EC 6.1.1.10). Catalysed by methionyl-tRNA synthetase: metG (NMQ00_00300).
  L-Methionyl-tRNA + 10-Formyltetrahydrofolate <=> Tetrahydrofolate + N-Formylmethionyl-tRNA (R03940, EC 2.1.2.9). Catalysed by methionyl-tRNA formyltransferase: fmt (NMQ00_09735).
  L-Phenylalanine => L-Phenylalanyl-tRNA(Phe). ATP + L-Phenylalanine + tRNA(Phe) <=> AMP + Diphosphate + L-Phenylalanyl-tRNA(Phe) (R03660, EC 6.1.1.20). Catalysed by phenylalanyl-tRNA synthetase alpha chain: pheS (NMQ00_05955); phenylalanyl-tRNA synthetase beta chain: pheT (NMQ00_05960).
  L-Proline => L-Prolyl-tRNA(Pro). ATP + L-Proline + tRNA(Pro) <=> AMP + Diphosphate + L-Prolyl-tRNA(Pro) (R03661, EC 6.1.1.15). Catalysed by prolyl-tRNA synthetase: NMQ00_09320.
  L-Serine => L-Seryl-tRNA(Ser). ATP + L-Serine + tRNA(Ser) <=> AMP + Diphosphate + L-Seryl-tRNA(Ser) (R03662, EC 6.1.1.11). Catalysed by seryl-tRNA synthetase: serS (NMQ00_00095).
  L-Threonine => L-Threonyl-tRNA(Thr). ATP + L-Threonine + tRNA(Thr) <=> AMP + Diphosphate + L-Threonyl-tRNA(Thr) (R03663, EC 6.1.1.3). Catalysed by threonyl-tRNA synthetase: thrS (NMQ00_05905).
  L-Tryptophan => L-Tryptophanyl-tRNA(Trp). ATP + L-Tryptophan + tRNA(Trp) <=> AMP + Diphosphate + L-Tryptophanyl-tRNA(Trp) (R03664, EC 6.1.1.2). Catalysed by tryptophanyl-tRNA synthetase: trpS (NMQ00_10420).
  L-Valine => L-Valyl-tRNA(Val). ATP + L-Valine + tRNA(Val) <=> AMP + Diphosphate + L-Valyl-tRNA(Val) (R03665, EC 6.1.1.9). Catalysed by valyl-tRNA synthetase: NMQ00_10935.
  L-Aspartate => L-Aspartyl-tRNA(Asp). tRNA(Asp) + L-Aspartate + ATP <=> L-Aspartyl-tRNA(Asp) + Diphosphate + AMP (R05577, EC 6.1.1.12). Catalysed by aspartyl-tRNA synthetase: aspS (NMQ00_10585).
  L-Glutamate => L-Glutamyl-tRNA(Glu). tRNA(Glu) + L-Glutamate + ATP <=> L-Glutamyl-tRNA(Glu) + Diphosphate + AMP (R05578, EC 6.1.1.24). Catalysed by nondiscriminating glutamyl-tRNA synthetase: gltX.
  L-Serine => L-Seryl-tRNA(Sec). ATP + L-Serine + tRNA(Sec) <=> AMP + Diphosphate + L-Seryl-tRNA(Sec) (R08218, EC 6.1.1.11). Catalysed by seryl-tRNA synthetase: serS.

Other genes on the map:
  NMQ00_00235: tRNA-Ala [K14218]
  NMQ00_00840: tRNA-Ala [K14218]
  NMQ00_00890: tRNA-Ala [K14218]
  NMQ00_07410: tRNA-Ala [K14218]
  NMQ00_13200: tRNA-Ala [K14218]
  NMQ00_00215: tRNA-Arg [K14219]
  NMQ00_04855: tRNA-Arg [K14219]
  NMQ00_13210: tRNA-Arg [K14219]
  NMQ00_13990: tRNA-Arg [K14219]
  NMQ00_00855: tRNA-Asn [K14220]
  NMQ00_12105: tRNA-Asn [K14220]
  NMQ00_14030: tRNA-Asn [K14220]
  NMQ00_00175: tRNA-Asp [K14221]
  NMQ00_12085: tRNA-Asp [K14221]
  NMQ00_14010: tRNA-Asp [K14221]
  NMQ00_12050: tRNA-Cys [K14222]
  NMQ00_12060: tRNA-Gln [K14223]
  NMQ00_14005: tRNA-Gln [K14223]
  NMQ00_00400: tRNA-Glu [K14224]
  NMQ00_00860: tRNA-Glu [K14224]
  NMQ00_12095: tRNA-Glu [K14224]
  NMQ00_14020: tRNA-Glu [K14224]
  NMQ00_00205: tRNA-Gly [K14225]
  NMQ00_00885: tRNA-Gly [K14225]
  NMQ00_11960: tRNA-Gly [K14225]
  NMQ00_12055: tRNA-Gly [K14225]
  NMQ00_12680: tRNA-Gly [K14225]
  NMQ00_12685: tRNA-Gly [K14225]
  NMQ00_00190: tRNA-His [K14226]
  NMQ00_12065: tRNA-His [K14226]
  NMQ00_00230: tRNA-Ile [K14227]
  NMQ00_00835: tRNA-Ile [K14227]
  NMQ00_13985: tRNA-Ile [K14227]
  NMQ00_00200: tRNA-Leu [K14228]
  NMQ00_00210: tRNA-Leu [K14228]
  NMQ00_12045: tRNA-Leu [K14228]
  NMQ00_13215: tRNA-Leu [K14228]
  NMQ00_13995: tRNA-Leu [K14228]
  NMQ00_00195: tRNA-Lys [K14229]
  NMQ00_00880: tRNA-Lys [K14229]
  NMQ00_14000: tRNA-Lys [K14229]
  NMQ00_00395: tRNA-Met [K14230]
  NMQ00_06320: tRNA-Met [K14230]
  NMQ00_06325: tRNA-Ile [K14230]
  NMQ00_12090: tRNA-Met [K14230]
  NMQ00_13930: tRNA-Met [K14230]
  NMQ00_13935: tRNA-Met [K14230]
  NMQ00_00180: tRNA-Phe [K14231]
  NMQ00_12080: tRNA-Phe [K14231]
  NMQ00_00220: tRNA-Pro [K14232]
  NMQ00_13205: tRNA-Pro [K14232]
  NMQ00_00100: tRNA-Ser [K14233]
  NMQ00_00105: tRNA-Ser [K14233]
  NMQ00_00110: tRNA-Ser [K14233]
  NMQ00_14025: tRNA-Ser [K14233]
  NMQ00_00185: tRNA-Thr [K14234]
  NMQ00_00870: tRNA-Thr [K14234]
  NMQ00_08275: tRNA-Thr [K14234]
  NMQ00_13220: tRNA-Thr [K14234]
  NMQ00_12070: tRNA-Trp [K14235]
  NMQ00_00875: tRNA-Tyr [K14236]
  NMQ00_12075: tRNA-Tyr [K14236]
  NMQ00_00865: tRNA-Val [K14237]
  NMQ00_12825: tRNA-Val [K14237]
  NMQ00_13225: tRNA-Val [K14237]
  NMQ00_14015: tRNA-Val [K14237]

Name of this pathway: Aminoacyl-tRNA biosynthesis - Exiguobacterium aurantiacum
KEGG pathway eaur00970
Class: Genetic Information Processing > Translation
